# Pentose phosphate pathway - Planococcus faecalis
KEGG pathway pfae00030
Organism: Planococcus faecalis (Prokaryotes > Bacteria > Bacilli > Planococcus)
Projected from a reference pathway through KEGG orthologs, so not all of it need apply to this organism.
Class: Metabolism > Carbohydrate metabolism

The pentose phosphate pathway is a process of glucose turnover that produces NADPH as reducing equivalents and pentoses as essential parts of nucleotides. There are two different phases in the pathway. One is irreversible oxidative phase in which glucose-6P is converted to ribulose-5P by oxidative decarboxylation, and NADPH is generated. The other is reversible non-oxidative phase in which phosphorylated sugars are interconverted to generate xylulose-5P, ribulose-5P, and ribose-5P. Phosphoribosyl pyrophosphate (PRPP) formed from ribose-5P is an activated compound used in the biosynthesis of histidine and purine/pyrimidine nucleotides. This pathway map also shows the Entner-Doudoroff pathway where 6-P-gluconate is dehydrated and then cleaved into pyruvate and glyceraldehyde-3P.

## Pentose phosphate pathway, non-oxidative phase, fructose-6P => ribose-5P (module M00007, complete in this genome)
1. D-Fructose 6-phosphate + D-Glyceraldehyde 3-phosphate <=> D-Erythrose 4-phosphate + D-Xylulose 5-phosphate (R01067, EC 2.2.1.1). Catalysed by transketolase: AJGP001_10620.
2. D-Erythrose 4-phosphate + D-Fructose 6-phosphate <=> Sedoheptulose 7-phosphate + D-Glyceraldehyde 3-phosphate. Sedoheptulose 7-phosphate + D-Glyceraldehyde 3-phosphate <=> D-Erythrose 4-phosphate + D-Fructose 6-phosphate (R08575, EC 2.2.1.2). Catalysed by transaldolase: AJGP001_14005.
3. Sedoheptulose 7-phosphate + D-Glyceraldehyde 3-phosphate <=> D-Ribose 5-phosphate + D-Xylulose 5-phosphate (R01641, EC 2.2.1.1). Catalysed by transketolase: AJGP001_10620.
4. D-Xylulose 5-phosphate <=> D-Ribulose 5-phosphate. D-Ribulose 5-phosphate <=> D-Xylulose 5-phosphate (R01529, EC 5.1.3.1). Catalysed by ribulose-phosphate 3-epimerase: AJGP001_11490.
5. D-Ribulose 5-phosphate <=> D-Ribose 5-phosphate. D-Ribose 5-phosphate <=> D-Ribulose 5-phosphate (R01056, EC 5.3.1.6). Catalysed by ribose 5-phosphate isomerase B: AJGP001_13955.

## Pentose phosphate pathway (Pentose phosphate cycle) (module M00004, partly present)
1. beta-D-Glucose 6-phosphate => D-Glucono-1,5-lactone 6-phosphate. Reaction R02736 or R10907. No gene is listed for this step.
2. D-Glucono-1,5-lactone 6-phosphate => 6-Phospho-D-gluconate. D-Glucono-1,5-lactone 6-phosphate + H2O <=> 6-Phospho-D-gluconate (R02035, EC 3.1.1.31). Catalysed by 6-phosphogluconolactonase: AJGP001_01705.
3. 6-Phospho-D-gluconate => D-Ribulose 5-phosphate. 6-Phospho-D-gluconate + NADP+ <=> D-Ribulose 5-phosphate + CO2 + NADPH + H+ (R01528, EC 1.1.1.44). Catalysed by 6-phosphogluconate dehydrogenase: AJGP001_16715. Alternatively: 6-Phospho-D-gluconate + NAD+ <=> D-Ribulose 5-phosphate + CO2 + NADH + H+ (R10221, EC 1.1.1.343). Catalysed by 6-phosphogluconate dehydrogenase: AJGP001_16715.
4. D-Ribulose 5-phosphate <=> D-Xylulose 5-phosphate. Reaction R01529 (AJGP001_11490), as in step 4 of module M00007.
5. From the product of step 3: D-Ribulose 5-phosphate <=> D-Ribose 5-phosphate. Reaction R01056 (AJGP001_13955), as in step 5 of module M00007.
6. D-Ribose 5-phosphate + D-Xylulose 5-phosphate <=> Sedoheptulose 7-phosphate + D-Glyceraldehyde 3-phosphate. Reaction R01641 (AJGP001_10620), as in step 3 of module M00007.
7. Sedoheptulose 7-phosphate + D-Glyceraldehyde 3-phosphate <=> D-Erythrose 4-phosphate + D-Fructose 6-phosphate. Reaction R08575 (AJGP001_14005), as in step 2 of module M00007.
8. D-Erythrose 4-phosphate + D-Xylulose 5-phosphate <=> D-Fructose 6-phosphate + D-Glyceraldehyde 3-phosphate. Reaction R01067 (AJGP001_10620), as in step 1 of module M00007.
9. D-Fructose 6-phosphate <=> alpha-D-Glucose 6-phosphate. alpha-D-Glucose 6-phosphate <=> D-Fructose 6-phosphate (R13199, EC 5.3.1.9). Catalysed by glucose-6-phosphate isomerase: AJGP001_04475.
10. alpha-D-Glucose 6-phosphate <=> beta-D-Glucose 6-phosphate (R02739, EC 5.3.1.9). Catalysed by glucose-6-phosphate isomerase: AJGP001_04475.

## Formaldehyde assimilation, ribulose monophosphate pathway (module M00345, partly present)
1. D-Ribulose 5-phosphate + Formaldehyde <=> D-arabino-Hex-3-ulose 6-phosphate. Reaction R05338. No gene is listed for this step.
2. D-arabino-Hex-3-ulose 6-phosphate <=> D-Fructose 6-phosphate. Reaction R05339. No gene is listed for this step.
3. D-Fructose 6-phosphate => D-Fructose 1,6-bisphosphate. ATP + D-Fructose 6-phosphate <=> ADP + D-Fructose 1,6-bisphosphate (R00756, EC 2.7.1.11). Catalysed by 6-phosphofructokinase 1: AJGP001_06735.
4. D-Fructose 1,6-bisphosphate <=> D-Glyceraldehyde 3-phosphate. D-Fructose 1,6-bisphosphate <=> Glycerone phosphate + D-Glyceraldehyde 3-phosphate (R01068, EC 4.1.2.13). Catalysed by fructose-bisphosphate aldolase, class I: AJGP001_04180; fructose-bisphosphate aldolase, class II: AJGP001_14010.

## Further reactions
- D-Ribose 5-phosphate <=> 5-Phospho-alpha-D-ribose 1-diphosphate. ATP + D-Ribose 5-phosphate <=> AMP + 5-Phospho-alpha-D-ribose 1-diphosphate (R01049, EC 2.7.6.1). Catalysed by ribose-phosphate pyrophosphokinase: AJGP001_00265, AJGP001_16160.
- D-Fructose 1,6-bisphosphate => D-Fructose 6-phosphate. D-Fructose 1,6-bisphosphate + H2O <=> D-Fructose 6-phosphate + Orthophosphate (R00762, EC 3.1.3.11). Catalysed by fructose-1,6-bisphosphatase II: AJGP001_13995; fructose-1,6-bisphosphatase III: AJGP001_08245.
- alpha-D-Glucose 6-phosphate <=> beta-D-Fructose 6-phosphate (R02740, EC 5.3.1.9). Catalysed by glucose-6-phosphate isomerase: AJGP001_04475.
- D-Gluconic acid => 6-Phospho-D-gluconate. ATP + D-Gluconic acid <=> ADP + 6-Phospho-D-gluconate (R01737, EC 2.7.1.12). Catalysed by gluconokinase: AJGP001_16705.
- D-Gluconic acid => 2-Keto-D-gluconic acid. D-Gluconic acid + FAD <=> 2-Keto-D-gluconic acid + FADH2 (R01741, EC 1.1.99.3). Catalysed by gluconate 2-dehydrogenase alpha chain: AJGP001_02020; gluconate 2-dehydrogenase gamma chain: AJGP001_02015.
- D-Ribose <=> D-Ribose 5-phosphate. ATP + D-Ribose <=> ADP + D-Ribose 5-phosphate (R01051, EC 2.7.1.15). Catalysed by ribokinase: AJGP001_14825.
- alpha-D-Ribose 1-phosphate <=> D-Ribose 5-phosphate (R01057, EC 5.4.2.2, 5.4.2.7). Catalysed by phosphoglucomutase: AJGP001_05200; phosphopentomutase: AJGP001_10560.
- 2-Deoxy-D-ribose 1-phosphate <=> 2-Deoxy-D-ribose 5-phosphate (R02749, EC 5.4.2.7). Catalysed by phosphopentomutase: AJGP001_10560.
- 2-Deoxy-D-ribose 5-phosphate <=> D-Glyceraldehyde 3-phosphate. 2-Deoxy-D-ribose 5-phosphate <=> D-Glyceraldehyde 3-phosphate + Acetaldehyde (R01066, EC 4.1.2.4). Catalysed by deoxyribose-phosphate aldolase: AJGP001_07590.
- Deoxyribose <=> 2-Deoxy-D-ribose 5-phosphate. 2-Deoxy-D-ribose 5-phosphate + ADP <=> Deoxyribose + ATP (R02750, EC 2.7.1.15). Catalysed by ribokinase: AJGP001_14825.

## Compounds on the reference map, across all species
Pyruvate; D-Glucose; D-Fructose 6-phosphate; D-Ribose 5-phosphate; D-Glyceraldehyde 3-phosphate; 5-Phospho-alpha-D-ribose 1-diphosphate; D-Ribose; 3-Phospho-D-glycerate; D-Glucono-1,5-lactone; D-Ribulose 5-phosphate; 2-Dehydro-3-deoxy-D-gluconate; beta-D-Glucose; D-Xylulose 5-phosphate; D-Gluconic acid; D-Glycerate; D-Erythrose 4-phosphate; 6-Phospho-D-gluconate; D-Fructose 1,6-bisphosphate; D-Glyceraldehyde; alpha-D-Ribose 1-phosphate; 2-Phospho-D-glycerate; alpha-D-Glucose 6-phosphate; 2-Deoxy-D-ribose 1-phosphate; 2-Deoxy-D-ribose 5-phosphate; D-Ribose 1,5-bisphosphate; beta-D-Glucose 6-phosphate; D-Ribulose 1,5-bisphosphate; 6-Phospho-2-dehydro-D-gluconate; D-Glucono-1,5-lactone 6-phosphate; Deoxyribose; Sedoheptulose; 2-Amino-2-deoxy-D-gluconate; 2-Dehydro-3-deoxy-6-phospho-D-gluconate; Sedoheptulose 7-phosphate; D-arabino-Hex-3-ulose 6-phosphate; 2-Keto-D-gluconic acid; D-Glucosaminate-6-phosphate

## Modules complete in this genome
- PRPP biosynthesis, ribose-5P => PRPP (M00005)
- Pentose phosphate pathway, non-oxidative phase, fructose-6P => ribose-5P (M00007)

## Related pathways
- Glycolysis / Gluconeogenesis; Pentose and glucuronate interconversions; Galactose metabolism; Purine metabolism; Pyrimidine metabolism; Histidine metabolism; Glyoxylate and dicarboxylate metabolism; Vitamin B6 metabolism
